One subsystem of EMBL GEMs Pseudomonas balearica DSM 6083 DSM6083 SP1402, a genome-scale metabolic model of Pseudomonas balearica DSM 6083 DSM6083 SP1402: 13 reactions and 19 genes.
The model file names no subsystems; reactions are grouped by the subsystem or pathway that their identifiers have in BiGG, VMH, KEGG or MetaCyc, so a group may be only a fragment of its pathway.

reaction | equation | compartment | EC | gene rule | PMID
Oxoglutarate dehydrogenase (dihydrolipoamide S-succinyltransferase) | CoA + S Succinyldihydrolipoamide => Succinyl-CoA + Dihydrolipoamide | cytosol | 2.3.1.61 | odhB [WP_043219727_1] | -
Succinyl-CoA synthetase (ADP-forming) | ATP + CoA + Succinate <=> ADP + Phosphate + Succinyl-CoA | cytosol | 6.2.1.5 | sucC [WP_041105333_1] and sucD [WP_041105335_1] | -
Fumarase | Fumarate + H2O <=> L-Malate | cytosol | 4.2.1.2 | CL52_RS10670 [WP_043220480_1] or CL52_RS15415 [WP_043221626_1] | -
Malate dehydrogenase | L-Malate + NAD+ <=> H+ + NADH + Oxaloacetate | cytosol | 1.1.1.37 | CL52_RS17765 [WP_043222128_1] | -
Citrate synthase | Acetyl-CoA + H2O + Oxaloacetate => Citrate + CoA + H+ | cytosol | 2.3.3.3 | gltA [WP_041105321_1] | -
Aconitase | Citrate <=> Isocitrate | cytosol | 4.2.1.3 | acnA [WP_043219687_1] or acnB [WP_043219833_1] | -
Aconitase (half-reaction B, Isocitrate hydro-lyase) | Cis-Aconitate + H2O <=> Isocitrate | cytosol | 4.2.1.3 | acnA [WP_043219687_1] or acnB [WP_043219833_1] | -
Isocitrate dehydrogenase (NADP) | Isocitrate + NADP+ <=> 2-Oxoglutarate + CO2 + NADPH | cytosol | 1.1.1.42 | CL52_RS10105 [WP_041105567_1] or icd [WP_043220318_1] | -
2-Oxogluterate dehydrogenase | 2-Oxoglutarate + CoA + NAD+ => CO2 + NADH + Succinyl-CoA | cytosol | 2.3.1.61 | CL52_RS08160 [WP_043219724_1] and odhB [WP_043219727_1] and lpdA [WP_043219730_1] | -
Aconitase (half-reaction A, Citrate hydro-lyase) | Citrate <=> Cis-Aconitate + H2O | cytosol | 4.2.1.3 | acnA [WP_043219687_1] or acnB [WP_043219833_1] | -
Citrate lyase | Citrate => Acetate + Oxaloacetate | cytosol | 4.1.3.6 | CL52_RS10580 [WP_043220446_1] | -
Malate dehydrogenase (ubiquinone 8 as acceptor) | L-Malate + Ubiquinone-8 => Oxaloacetate + Ubiquinol-8 | cytosol | - | mqo [WP_074519932_1] | -
Succinate dehydrogenase | FADH2 + Fumarate => FAD + Succinate | cytosol | 1.3.5.1 | sdhC [WP_041105322_1] and sdhA [WP_041105325_1] and CL52_RS08155 [WP_041105327_1] and sdhD [WP_043219721_1] | -

Subsystem: Citric Acid Cycle